Organism: Mus musculus (translated from human by orthology)
Evidence: text mining, prediction, high-throughput screens or automatic expansion of pathway diagrams; not curated as such by hand

Text-mined or predicted regulation:
- Runx1 regulates transcription of [this gene product] [PAZAR, DoRothEA confidence D; PMID 20019798]
- Transcription factors without a cited paper, each regulates transcription of [this gene product]: Ctcf, Egr1, Ets1, Foxa1, Tal1, Tfap2c [PAZAR, DoRothEA confidence D]

Target: Ighv1-66
Identifier: A0A075B5X5